Chlorocyclohexane and chlorobenzene degradation - Streptomyces fodineus
KEGG pathway spun00361
Organism: Streptomyces fodineus (Prokaryotes > Bacteria > Actinomycetota > Streptomyces)
Genes are placed on KEGG's reference pathway by orthology. The organism may not use every step.
Class: Metabolism > Xenobiotics biodegradation and metabolism

Reactions:
  Benzene-1,2,4-triol => 2-Maleylacetate. Benzene-1,2,4-triol + Oxygen <=> 2-Maleylacetate (R03891, EC 1.13.11.37). Catalysed by hydroxyquinol 1,2-dioxygenase: BFF78_02420.
  2,5-Dichloro-carboxymethylenebut-2-en-4-olide => 2,5-Dichloro-4-oxohex-2-enedioate. 2,5-Dichloro-carboxymethylenebut-2-en-4-olide + H2O <=> 2,5-Dichloro-4-oxohex-2-enedioate (R06835, EC 3.1.1.45). Catalysed by carboxymethylenebutenolidase: BFF78_01970.
  cis-2-Chloro-4-carboxymethylenebut-2-en-1,4-olide => 2-Chloromaleylacetate. cis-2-Chloro-4-carboxymethylenebut-2-en-1,4-olide + H2O <=> 2-Chloromaleylacetate (R05511, EC 3.1.1.45). Catalysed by carboxymethylenebutenolidase: BFF78_01970.
  trans-4-Carboxymethylenebut-2-en-4-olide => 2-Maleylacetate. trans-4-Carboxymethylenebut-2-en-4-olide + H2O <=> 2-Maleylacetate (R06838, EC 3.1.1.45). Catalysed by carboxymethylenebutenolidase: BFF78_01970.
  cis-4-Carboxymethylenebut-2-en-4-olide => 2-Maleylacetate. cis-4-Carboxymethylenebut-2-en-4-olide + H2O <=> 2-Maleylacetate (R03893, EC 3.1.1.45). Catalysed by carboxymethylenebutenolidase: BFF78_01970.
  Protoanemonin => cis-Acetylacrylate. Protoanemonin + H2O <=> cis-Acetylacrylate (R05510, EC 3.1.1.45). Catalysed by carboxymethylenebutenolidase: BFF78_01970.
  2,3,5-Trichlorodienelactone => 2,3,5-Trichloromaleylacetate. 2,3,5-Trichlorodienelactone + H2O <=> 2,3,5-Trichloromaleylacetate (R09136, EC 3.1.1.45). Catalysed by carboxymethylenebutenolidase: BFF78_01970.

Compounds on the reference map, across all species:
CO2; Succinate; Catechol; Phenol; Glycolate; Hydroquinone; 2-Hydroxymuconate semialdehyde; Benzene; 4-Chlorophenol; 2-Maleylacetate; 4-Chlorocatechol; Pentachlorophenol; 2,4-Dichlorophenol; Benzene-1,2,4-triol; 3,5-Dichlorocatechol; Tetrachlorohydroquinone; 2-Chloro-cis,cis-muconate; 3-Chloro-cis,cis-muconate; 2,4-Dichlorophenoxyacetate; 2,4-Dichloro-cis,cis-muconate; cis-1,2-Dihydrobenzene-1,2-diol; cis-4-Carboxymethylenebut-2-en-4-olide; 2-Chloro-2,5-dihydro-5-oxofuran-2-acetate; cis-2-Chloro-4-carboxymethylenebut-2-en-1,4-olide; trans-2-Chloro-4-carboxymethylenebut-2-en-1,4-olide; 3-Chlorocatechol; 6-Chlorobenzene-1,2,4-triol; 2-Chloromaleylacetate; 1,2,4-Trichlorobenzene; gamma-Pentachlorocyclohexene; 1,3,4,6-Tetrachloro-1,4-cyclohexadiene; 2,4,5-Trichloro-2,5-cyclohexadiene-1-ol; 2,5-Dichloro-2,5-cyclohexadiene-1,4-diol; 2,5-Dichlorohydroquinone; Chlorohydroquinone; 2,5-Dichlorophenol; cis,cis-4-Hydroxymuconic semialdehyde; Chloroacetic acid; beta-1,2,3,4,5,6-Hexachlorocyclohexane; delta-3,4,5,6-Tetrachlorocyclohexene; Chlorobenzene; Lindane; 4-Chlorophenoxyacetate; 5-Chloro-2-hydroxymuconic semialdehyde; Protoanemonin; cis-Acetylacrylate; 1,4-Dichlorobenzene; 3,6-Dichloro-cis-1,2-dihydroxycyclohexa-3,5-diene; 3,6-Dichlorocatechol; 2,5-Dichloro-cis,cis-muconate; 2,6-Dichlorophenol; 2,6-Dichlorohydroquinone; 2,4,6-Trichlorophenol; 2,3,6-Trichlorohydroquinone; 2,4,5-Trichlorophenoxyacetic acid; 2,4,5-Trichlorophenol; 5-Chloro-1,2,4-trihydroxybenzene; 2-Hydroxy-1,4-benzoquinone; 5,6-Dichloro-1,3-cyclohexadiene; 3,4,6-Trichlorocatechol; 3,4,6-Trichloro-cis-1,2-dihydroxycyclohexa-3,5-diene; 2,3,5-Trichloro-cis,cis-muconate; 2,5-Dichloro-carboxymethylenebut-2-en-4-olide; 2,5-Dichloro-4-oxohex-2-enedioate; 2-Chloro-3-oxoadipate; 3-Chloro-cis-1,2-dihydroxycyclohexa-3,5-diene; trans-4-Carboxymethylenebut-2-en-4-olide; 2,4-Dichloroaniline; 4-Chloroaniline; beta-2,3,4,5,6-Pentachlorocyclohexanol; beta-2,3,5,6-Tetrachloro-1,4-cyclohexanediol; 3-Chloro-2-hydroxymuconic semialdehyde; 1,2,3,4-Tetrachlorobenzene; cis-Chlorobenzene dihydrodiol; Tetrachlorocatechol; Tetrachloro-cis,cis-muconate; 2,3,5-Trichlorodienelactone; 2,3,5-Trichloromaleylacetate; 2,4-Dichloro-3-oxoadipate; Chloranil; 2,6-Dichloro-p-benzoquinone; 2,5-Dichloro-p-benzoquinone; 5-Chloro-2-hydroxy-p-benzoquinone

Related pathways:
  Citrate cycle (TCA cycle); Benzoate degradation; Glyoxylate and dicarboxylate metabolism
